Glycogen degradation in Salmonella enterica subsp. enterica serovar Typhimurium str. SL1344

Class: Glycan degradation. Proteins placed by automatic annotation (unreviewed entries).

Other members. Genes: glgX (SL1344_3504, A0A0H3NT75)
